Caffeine metabolism in Culex quinquefasciatus
Subsystem of Path2Models BMID000000141277, a genome-scale metabolic model of Culex quinquefasciatus. It holds 6 reactions and 2 genes.
The model assigns no subsystems; reactions are grouped by the KEGG pathway of their KEGG reaction, so a group may be only a fragment of its pathway. Arrows are two-way because the pipeline did not curate directions.

1. 1-methylxanthine:oxygen oxidoreductase, EC 1.17.3.2
   hydrogen peroxide + 1-methyluric acid <-> 1-methyl-7H-xanthine + H2O + dioxygen  (intracellular)
   Genes: CpipJ_CPIJ004365
   KEGG R07942

2. R07981, EC 1.7.3.3
   2 H2O + 1,3,7-trimethyluric acid + dioxygen <-> CO(2) + hydrogen peroxide + 3,6,8-Trimethylallantoin  (intracellular)
   Genes: CpipJ_CPIJ003456
   KEGG R07981

3. 3,7-dimethylxanthine:oxygen oxidoreductase, EC 1.17.3.2
   H2O + dioxygen + theobromine <-> hydrogen peroxide + 3,7-dimethyluric acid  (intracellular)
   Genes: CpipJ_CPIJ004365
   KEGG R07978

4. 7-methylxanthine:oxygen oxidoreductase, EC 1.17.3.2
   H2O + dioxygen + 7-methylxanthine <-> hydrogen peroxide + 7-methylurate  (intracellular)
   Genes: CpipJ_CPIJ004365
   KEGG R07979

5. 1,7-dimethylxanthine:oxygen oxidoreductase, EC 1.17.3.2
   H2O + dioxygen + 1,7-dimethylxanthine <-> hydrogen peroxide + 1,7-dimethyluric acid  (intracellular)
   Genes: CpipJ_CPIJ004365
   KEGG R07977

6. R07945, EC 1.14.14.1
   1,7-dimethylxanthine <-> 1,7-dimethyluric acid  (intracellular)
   Genes: CpipJ_CPIJ004365
   KEGG R07945

Genes: CpipJ_CPIJ004365, CpipJ_CPIJ003456